Organism: Durio zibethinus
Source: MapMan bin assignment (PLAZA 5.0)

Genes assigned to this bin (1):
- Duzib084G0805

MapMan bin: Cell cycle organisation > mitosis and meiosis > metaphase to anaphase transition > Anaphase-Promoting Complex/Cyclosome (APC/C)-dependent ubiquitination > APC/C E3 ubiquitin protein ligase complex > arc lamp subcomplex > component APC8
Identifier: 13.3.3.1.1.2.4
Parent bin: Cell cycle organisation > mitosis and meiosis > metaphase to anaphase transition > Anaphase-Promoting Complex/Cyclosome (APC/C)-dependent ubiquitination > APC/C E3 ubiquitin protein ligase complex > arc lamp subcomplex
